L-homocysteine biosynthesis in Aliikangiella coralliicola

Class: Amino-acid biosynthesis. Proteins placed by automatic annotation (unreviewed entries).

Sub-pathway: L-homocysteine from S-adenosyl-L-homocysteine
Step 1 of 1: adenosylhomocysteinase (EC 3.13.2.1). Genes: ahcY (FLL46_05770, A0A545UHT6)
  S-adenosyl-L-homocysteine + H2O = L-homocysteine + adenosine [RHEA:21708]
